Pyruvate fermentation to lactate in Niallia circulans

Class: Fermentation. Proteins placed by automatic annotation (unreviewed entries).

Sub-pathway: (S)-lactate from pyruvate
Step 1 of 1: L-lactate dehydrogenase (EC 1.1.1.27). Genes: ldh (ABW02_04350, A0A0J1IQ82), ldh (ABW02_05205, A0A0J1LF18)
  (S)-lactate + NAD(+) = pyruvate + NADH + H(+) [RHEA:23444]
